Nicotinate and nicotinamide metabolism - Butyrate-producing bacterium SS3/4
KEGG pathway bprs00760
Organism: Butyrate-producing bacterium SS3/4 (Prokaryotes > Bacteria > Clostridia > unclassified Eubacteriales)
Derived from the reference map by orthology, which does not show that the pathway is active here.
Class: Metabolism > Metabolism of cofactors and vitamins

[Reactions]
  Nicotinate D-ribonucleotide <=> Deamino-NAD+. ATP + Nicotinate D-ribonucleotide <=> Diphosphate + Deamino-NAD+ (R03005, EC 2.7.7.18). Catalysed by nicotinate-nucleotide adenylyltransferase: CK3_27060.
  Deamino-NAD+ => NAD+. ATP + Deamino-NAD+ + L-Glutamine + H2O <=> AMP + Diphosphate + NAD+ + L-Glutamate (R00257, EC 6.3.5.1). Catalysed by NAD+ synthase (glutamine-hydrolysing): CK3_32040.
  Nicotinate D-ribonucleotide <=> Nicotinate. Nicotinate D-ribonucleotide + Diphosphate + ADP + Orthophosphate <=> Nicotinate + 5-Phospho-alpha-D-ribose 1-diphosphate + ATP + H2O + H+ (R01724, EC 6.3.4.21). Catalysed by nicotinate phosphoribosyltransferase: CK3_18100.
  Nicotinate D-ribonucleoside <=> Nicotinate. Nicotinate D-ribonucleoside + Orthophosphate <=> Nicotinate + alpha-D-Ribose 1-phosphate + H+ (R02295, EC 2.4.2.1). Catalysed by purine-nucleoside phosphorylase: CK3_28100, CK3_34380.
  Deamino-NAD+ => Nicotinate D-ribonucleotide. Deamino-NAD+ + H2O <=> AMP + Nicotinate D-ribonucleotide (R03004, EC 3.6.1.22). Catalysed by NAD+ diphosphatase: CK3_15820.
  Nicotinamide => Nicotinate. Nicotinamide + H2O <=> Nicotinate + Ammonia (R01268, EC 3.5.1.19). Catalysed by nicotinamidase/pyrazinamidase: CK3_05310.
  NAD+ => Nicotinamide D-ribonucleotide. NAD+ + H2O <=> AMP + Nicotinamide D-ribonucleotide (R00103, EC 3.6.1.22). Catalysed by NAD+ diphosphatase: CK3_15820.
  Nicotinamide D-ribonucleotide <=> NAD+. ATP + Nicotinamide D-ribonucleotide <=> Diphosphate + NAD+ (R00137, EC 2.7.7.18). Catalysed by nicotinate-nucleotide adenylyltransferase: CK3_27060.
  NAD+ => NADP+. ATP + NAD+ <=> ADP + NADP+ (R00104, EC 2.7.1.23). Catalysed by NAD+ kinase: CK3_18440.
  NAD+ => Nicotinamide. NAD+ + Histone N6-acetyl-L-lysine + H2O <=> Nicotinamide + Histone-L-lysine + O-Acetyl-ADP-ribose + H+ (R10633, EC 2.3.1.286). Catalysed by NAD-dependent protein deacetylase/lipoamidase: CK3_09030.
  NAD+ => Nicotinamide. NAD+ + Protein N6-acetyl-L-lysine + H2O <=> Nicotinamide + Protein lysine + O-Acetyl-ADP-ribose + H+ (R10634, EC 2.3.1.286). Catalysed by NAD-dependent protein deacetylase/lipoamidase: CK3_09030.
  Nicotinamide-beta-riboside <=> Nicotinamide. Nicotinamide-beta-riboside + Orthophosphate <=> Nicotinamide + alpha-D-Ribose 1-phosphate (R02294, EC 2.4.2.1). Catalysed by purine-nucleoside phosphorylase: CK3_28100, CK3_34380.
